Organism: Camphora micrantha. Proteins placed by automatic annotation (unreviewed entries).

Sub-pathway: CDP-diacylglycerol from sn-glycerol 3-phosphate
Step 1 of 3: glycerol-3-phosphate 1-O-acyltransferase (EC 2.3.1.15). Genes: CKAN_00971200 (A0A3S3NJQ9)
  sn-glycerol 3-phosphate + an acyl-CoA = a 1-acyl-sn-glycero-3-phosphate + CoA [RHEA:15325]
Step 2 of 3: 1-acylglycerol-3-phosphate O-acyltransferase (EC 2.3.1.51). Genes: CKAN_00091900 (A0A443N2E5), CKAN_00208500 (A0A443N5K8), CKAN_02503400 (A0A443PY47)
  a 1-acyl-sn-glycero-3-phosphate + an acyl-CoA = a 1,2-diacyl-sn-glycero-3-phosphate + CoA [RHEA:19709]
Step 3 of 3: phosphatidate cytidylyltransferase (EC 2.7.7.41). Genes: CKAN_01284400 (A0A3S3QEI1)
  a 1,2-diacyl-sn-glycero-3-phosphate + CTP + H(+) = a CDP-1,2-diacyl-sn-glycerol + diphosphate [RHEA:16229]

Not placed at a step:
Other members. Genes: CKAN_00615300 (A0A3S3MJP4), CKAN_01624000 (A0A3S3QM00)

Pathway: CDP-diacylglycerol biosynthesis (phospholipid metabolism) in Camphora micrantha.
